2021364.4 (emmamglass/Gardnerella_Pangenome): Carbon fixation in photosynthetic organisms
Organism: Bifidobacteriaceae bacterium N170
3 reactions and 4 genes.
The model file names no subsystems; reactions are grouped by the subsystem or pathway that their identifiers have in BiGG, VMH, KEGG or MetaCyc, so a group may be only a fragment of its pathway.
Gene identifiers with a prefix, such as gvg:HMPREF0421_20576, appear to be sequence matches in KEGG and can belong to other species.

reaction | equation | compartment | EC | gene rule | PMID
D-fructose-6-phosphate D-erythrose-4-phosphate-lyase (adding phosphate, acetyl-phosphate-forming) | 6-O-phosphonato-beta-D-fructofuranose + Phosphate → D-Erythrose4-phosphate + H2O + Acetylphosphate | cytosol | 4.1.2.22 | gvg:HMPREF0421_20576 | -
Sedoheptulose 1,7-Bisphosphate D-Glyceraldehyde-3-Phosphate-Lyase | Glycerone-phosphate + D-Erythrose4-phosphate ⇌ Sedoheptulose 1,7-bisphosphate | cytosol | 4.1.2.-, 4.1.2.13 | gvg:HMPREF0421_20056 | -
Transketolase, Putative | D-fructose-6-phosphate + Glyceraldehyde3-phosphate ⇌ D-Xylulose5-phosphate + D-Erythrose4-phosphate | cytosol | 2.2.1.1 | gva:HMPREF0424_0902 or apv:Apar_0129 | -